# Predicted complex ELOVL4-LYPD6
Organism: Homo sapiens
Complex Portal accession: CPX-16389

Components:
- LYPD6 (Ly6/PLAUR domain-containing protein 6, UniProt Q86Y78)
- ELOVL4 (Very long chain fatty acid elongase 4, UniProt Q9GZR5)

hu.MAP: huMAP3_03782.1
Evidence: machine learning method evidence used in automatic assertion (ECO:0008004)